A KEGG organism pathway
Organism: Halococcus dombrowskii (Prokaryotes > Archaea > Methanobacteriota > Halococcus)
The steps and any description are KEGG's general ones. This genome's genes are matched to them by orthology.

[Reactions]
- L-Methionine => S-Adenosyl-L-methionine. Orthophosphate + Diphosphate + S-Adenosyl-L-methionine <=> ATP + L-Methionine + H2O (R00177, EC 2.5.1.6). Catalysed by S-adenosylmethionine synthetase: MUK72_11325.
- 3-Dehydroshikimate => 3,5-Dehydroshikimate. 3-Dehydroshikimate + NADP+ <=> 3,5-Dehydroshikimate + NADPH + H+ (R12885, EC 1.1.1.25). Catalysed by shikimate dehydrogenase: MUK72_07070.

The pathway described above: Biosynthesis of various plant secondary metabolites - Halococcus dombrowskii
KEGG pathway hdo00999
Class: Metabolism > Biosynthesis of other secondary metabolites
